Organism: Humulus lupulus

Inferred computationally, by protein orthology, from the curated rice pathway; names of forms and residue numbers follow that pathway's proteins.

Steps:

1. Transcription of OsETR2
Outputs: HUMLU_hap_006717F.g9.t1
Location: nucleoplasm
Activated by: Homologues of OsERF1
Where:
  Homologues of OsERF1 = any of HUMLU_hap_000125F_018.g1.t1, HUMLU_hap_004579F_003.g1.t1, HUMLU_hap_004044F_001.g1.t1, HUMLU_hap_000193F_001.g1.t1, HUMLU_hap_001211F_010.g1.t1

Members (6): HUMLU_hap_000125F_018.g1.t1, HUMLU_hap_000193F_001.g1.t1, HUMLU_hap_001211F_010.g1.t1, HUMLU_hap_004044F_001.g1.t1, HUMLU_hap_004579F_003.g1.t1, HUMLU_hap_006717F.g9.t1

These steps make up the pathway: Ethylene mediated signaling
Plant Reactome R-HLH-5225756; GO: ethylene-activated signaling pathway (GO:0009873)

Parent pathway: Ethylene biosynthesis and signaling